Lagging Strand Synthesis

Organism: Danio rerio
Source: Reactome R-DRE-69186

Inferred computationally, by protein orthology, from the curated human pathway; names of forms and residue numbers follow that pathway's proteins.

Parent pathway: DNA strand elongation
Sub-pathways:
- Polymerase switching (followed by: Processive synthesis on the lagging strand)
- Processive synthesis on the lagging strand

Evidence (PubMed): 9081985

Participating genes (sub-pathways included) (18): A0A8M9PSF9, B8JIP2, fen1, lig1, pcna, pola1, pola2, pold1, pold2, pold4, prim1, rfc1, rfc3, rfc4, rfc5, rpa1, rpa2, rpa3